# Amino sugar and nucleotide sugar metabolism - Pimelobacter simplex
KEGG pathway psim00520
Organism: Pimelobacter simplex (Prokaryotes > Bacteria > Actinomycetota > Pimelobacter)
The steps and any description are KEGG's general ones. This genome's genes are matched to them by orthology.
Class: Metabolism > Glycan biosynthesis and metabolism

UDP-MurNAc biosynthesis, Fru-6P => UDP-MurNAc (module M00995, complete in this genome)
(1) D-Fructose 6-phosphate => D-Glucosamine 6-phosphate. L-Glutamine + D-Fructose 6-phosphate <=> L-Glutamate + D-Glucosamine 6-phosphate (R00768, EC 2.6.1.16). Catalysed by glutamine---fructose-6-phosphate transaminase (isomerizing): KR76_06635, KR76_26360.
(2) D-Glucosamine 6-phosphate <=> alpha-D-Glucosamine 1-phosphate. alpha-D-Glucosamine 1-phosphate <=> D-Glucosamine 6-phosphate (R02060, EC 5.4.2.10). Catalysed by phosphoglucosamine mutase: KR76_06600.
(3) alpha-D-Glucosamine 1-phosphate => N-Acetyl-alpha-D-glucosamine 1-phosphate. Acetyl-CoA + alpha-D-Glucosamine 1-phosphate <=> CoA + N-Acetyl-alpha-D-glucosamine 1-phosphate (R05332, EC 2.3.1.157). Catalysed by bifunctional UDP-N-acetylglucosamine pyrophosphorylase / glucosamine-1-phosphate N-acetyltransferase: KR76_21875.
(4) N-Acetyl-alpha-D-glucosamine 1-phosphate => UDP-N-acetyl-alpha-D-glucosamine. UTP + N-Acetyl-alpha-D-glucosamine 1-phosphate <=> Diphosphate + UDP-N-acetyl-alpha-D-glucosamine (R00416, EC 2.7.7.23). Catalysed by bifunctional UDP-N-acetylglucosamine pyrophosphorylase / glucosamine-1-phosphate N-acetyltransferase: KR76_21875.
(5) UDP-N-acetyl-alpha-D-glucosamine => UDP-N-acetyl-3-(1-carboxyvinyl)-D-glucosamine. Phosphoenolpyruvate + UDP-N-acetyl-alpha-D-glucosamine <=> UDP-N-acetyl-3-(1-carboxyvinyl)-D-glucosamine + Orthophosphate (R00660, EC 2.5.1.7). Catalysed by UDP-N-acetylglucosamine 1-carboxyvinyltransferase: KR76_13505.
(6) UDP-N-acetyl-3-(1-carboxyvinyl)-D-glucosamine => UDP-N-acetylmuramate. UDP-N-acetylmuramate + NAD+ <=> UDP-N-acetyl-3-(1-carboxyvinyl)-D-glucosamine + NADH + H+ (R03191, EC 1.3.1.98). Catalysed by UDP-N-acetylmuramate dehydrogenase: KR76_04445. Alternatively: UDP-N-acetylmuramate + NADP+ <=> UDP-N-acetyl-3-(1-carboxyvinyl)-D-glucosamine + NADPH + H+ (R03192, EC 1.3.1.98). Catalysed by UDP-N-acetylmuramate dehydrogenase: KR76_04445.

GDP-Man biosynthesis, Fru-6P => GDP-Man (module M01000, complete in this genome)
(1) D-Fructose 6-phosphate <=> D-Mannose 6-phosphate. D-Mannose 6-phosphate <=> D-Fructose 6-phosphate (R00772, EC 5.3.1.8). Catalysed by mannose-6-phosphate isomerase: KR76_22510.
(2) D-Mannose 6-phosphate <=> D-Mannose 1-phosphate. Reaction R01818. No gene is listed for this step.
(3) D-Mannose 1-phosphate <=> GDP-mannose. GTP + D-Mannose 1-phosphate <=> Diphosphate + GDP-mannose (R00885, EC 2.7.7.13). Catalysed by mannose-1-phosphate guanylyltransferase: KR76_19815.

UDP-Glc biosynthesis, Glc => UDP-Glc (module M00549, partly present)
(1) alpha-D-Glucose => alpha-D-Glucose 6-phosphate. ATP + alpha-D-Glucose <=> ADP + alpha-D-Glucose 6-phosphate (R01786, EC 2.7.1.2). Catalysed by glucokinase: KR76_11095, KR76_11100.
(2) alpha-D-Glucose 6-phosphate <=> D-Glucose 1-phosphate. Reaction R00959. No gene is listed for this step.
(3) D-Glucose 1-phosphate <=> UDP-glucose. UTP + D-Glucose 1-phosphate <=> Diphosphate + UDP-glucose (R00289, EC 2.7.7.9). Catalysed by UTP--glucose-1-phosphate uridylyltransferase: KR76_05055.

Further reactions
  UDP-glucose => UDP-glucuronate. UDP-glucose + H2O + 2 NAD+ <=> UDP-glucuronate + 2 NADH + 2 H+ (R00286, EC 1.1.1.22). Catalysed by UDPglucose 6-dehydrogenase: KR76_22540.
  alpha-D-Galactose => alpha-D-Galactose 1-phosphate. ATP + alpha-D-Galactose <=> ADP + alpha-D-Galactose 1-phosphate (R01092, EC 2.7.1.6). Catalysed by galactokinase: KR76_13045.
  UDP-alpha-D-galactose <=> UDP-alpha-D-galactofuranose (R00505, EC 5.4.99.9). Catalysed by UDP-galactopyranose mutase: KR76_19850.
  D-Glucosamine 6-phosphate => D-Fructose 6-phosphate. D-Glucosamine 6-phosphate + H2O <=> D-Fructose 6-phosphate + Ammonia (R00765, EC 3.5.99.6). Catalysed by glucosamine-6-phosphate deaminase: KR76_21045.
  UDP-N-acetyl-alpha-D-glucosamine <=> UDP-N-acetyl-D-mannosamine (R00420, EC 5.1.3.14). Catalysed by UDP-N-acetylglucosamine 2-epimerase (non-hydrolysing): KR76_03345.
  N-Acetyl-D-glucosamine 6-phosphate => D-Glucosamine 6-phosphate. N-Acetyl-D-glucosamine 6-phosphate + H2O <=> D-Glucosamine 6-phosphate + Acetate (R02059, EC 3.5.1.25). Catalysed by N-acetylglucosamine-6-phosphate deacetylase: KR76_21050.
  Chitobiose => N-Acetyl-D-glucosamine. Chitobiose + H2O <=> 2 N-Acetyl-D-glucosamine (R00022, EC 3.2.1.52). Catalysed by beta-N-acetylhexosaminidase: KR76_21060.
  alpha-D-Glucose 6-phosphate <=> beta-D-Fructose 6-phosphate (R02740, EC 5.3.1.9). Catalysed by glucose-6-phosphate isomerase: KR76_14035.
  alpha-D-Glucose 6-phosphate <=> D-Fructose 6-phosphate (R13199, EC 5.3.1.9). Catalysed by glucose-6-phosphate isomerase: KR76_14035.
  D-Glucose 1-phosphate => dTDP-glucose. dTTP + D-Glucose 1-phosphate <=> Diphosphate + dTDP-glucose (R02328, EC 2.7.7.24). Catalysed by glucose-1-phosphate thymidylyltransferase: KR76_03305.
  UDP-L-arabinose <=> UDP-L-arabinofuranose (R09009, EC 5.4.99.9). Catalysed by UDP-galactopyranose mutase: KR76_19850.
  GDP-mannose <=> GDP-L-galactose (R00889, EC 5.1.3.18). Catalysed by GDP-D-mannose 3', 5'-epimerase: KR76_22870.
  GDP-mannose <=> GDP-L-gulose (R07672, EC 5.1.3.18). Catalysed by GDP-D-mannose 3', 5'-epimerase: KR76_22870.
  D-Fructose => D-Fructose 6-phosphate. ATP + D-Fructose <=> ADP + D-Fructose 6-phosphate (R00760, EC 2.7.1.4). Catalysed by fructokinase: KR76_06480.

Modules complete in this genome
  UDP-GlcNAc biosynthesis, prokaryotes, Fru-6P => UDP-GlcNAc (M00909)
  UDP-MurNAc biosynthesis, Fru-6P => UDP-MurNAc (M00995)
  UDP-Galf biosynthesis, UDP-Glc => UDP-Galf (M01004)
  GDP-Man biosynthesis, Fru-6P => GDP-Man (M01000)
